Glycine biosynthesis in Pseudescherichia vulneris NBRC 102420

Class: Amino-acid biosynthesis. Proteins placed by automatic annotation (unreviewed entries).

Sub-pathway: glycine from L-serine
Step 1 of 1: glycine hydroxymethyltransferase (EC 2.1.2.1). Genes: glyA (EV102420_05_00170, A0A090UZ15)
  (6R)-5,10-methylene-5,6,7,8-tetrahydrofolate + glycine + H2O = (6S)-5,6,7,8-tetrahydrofolate + L-serine [RHEA:15481]
